L-tryptophan biosynthesis in Muribaculum gordoncarteri

Class: Amino-acid biosynthesis. Proteins placed by automatic annotation (unreviewed entries).

Sub-pathway: L-tryptophan from chorismate
Step 2 of 5: anthranilate phosphoribosyltransferase (EC 2.4.2.18). Genes: trpD (E7746_06535, A0A4P7VI15)
  N-(5-phospho-beta-D-ribosyl)anthranilate + diphosphate = 5-phospho-alpha-D-ribose 1-diphosphate + anthranilate [RHEA:11768]
Step 3 of 5: phosphoribosylanthranilate isomerase (EC 5.3.1.24). Genes: trpF (E7746_06545, A0A4P7VJQ9)
  N-(5-phospho-beta-D-ribosyl)anthranilate = 1-(2-carboxyphenylamino)-1-deoxy-D-ribulose 5-phosphate [RHEA:21540]
Step 4 of 5: indole-3-glycerol-phosphate synthase (EC 4.1.1.48). Genes: trpC (E7746_06540, A0A4P7VI34)
  1-(2-carboxyphenylamino)-1-deoxy-D-ribulose 5-phosphate + H(+) = (1S,2R)-1-C-(indol-3-yl)glycerol 3-phosphate + CO2 + H2O [RHEA:23476]
Step 5 of 5: tryptophan synthase (EC 4.2.1.20). Genes: trpB (E7746_06520, A0A4P7VHZ3), trpB (E7746_01385, A0A4P7VLH3), trpA (E7746_06550, A0A4P7VNQ9)
  (1S,2R)-1-C-(indol-3-yl)glycerol 3-phosphate + L-serine = D-glyceraldehyde 3-phosphate + L-tryptophan + H2O [RHEA:10532]
